# Phvul.008G182900 targets

Organism: Phaseolus vulgaris
Source: PlantRegMap
Method: promoter scan with the factor's binding motif, no further support

Genes with the motif in their promoter (409):
Phvul.009G135500, Phvul.009G117500, Phvul.004G126800, Phvul.002G082800, Phvul.001G016100, Phvul.003G252600, Phvul.007G197500, Phvul.007G121600, Phvul.009G119300, Phvul.010G076800, Phvul.008G199500, Phvul.008G100100, Phvul.011G158300, Phvul.009G044100, Phvul.002G212300, Phvul.001G137500, Phvul.011G016800, Phvul.004G015700, Phvul.003G269200, Phvul.011G114100, Phvul.003G189900, Phvul.008G236000, Phvul.003G087800, Phvul.001G037400, Phvul.005G150500,
Phvul.007G004100, Phvul.002G019500, Phvul.006G125900, Phvul.001G082500, Phvul.001G172200, Phvul.002G166700, Phvul.011G206000, Phvul.010G095600, Phvul.004G051400, Phvul.009G025100, Phvul.004G178300, Phvul.008G208300, Phvul.006G120000, Phvul.009G079300, Phvul.005G011900, Phvul.003G032100, Phvul.008G152800, Phvul.010G083800, Phvul.004G007700, Phvul.003G101700, Phvul.004G149500, Phvul.003G119600, Phvul.006G183200, Phvul.009G154600, Phvul.002G219000,
Phvul.002G256200, Phvul.001G044500, Phvul.008G051700, Phvul.009G128400, Phvul.005G184100, Phvul.005G173800, Phvul.009G021600, Phvul.003G231700, Phvul.004G141600, Phvul.011G122400, Phvul.003G160900, Phvul.008G063300, Phvul.008G223200, Phvul.004G008300, Phvul.005G125000, Phvul.001G148700, Phvul.009G194800, Phvul.003G269800, Phvul.004G148000, Phvul.002G277100, Phvul.003G133000, Phvul.009G051700, Phvul.001G135200, Phvul.011G120700, Phvul.002G004900,
Phvul.001G109000, Phvul.001G230700, Phvul.008G151400, Phvul.003G187500, Phvul.001G214400, Phvul.002G223400, Phvul.002G039100, Phvul.007G246300, Phvul.003G004900, Phvul.005G114500, Phvul.003G212100, Phvul.007G246400, Phvul.011G137100, Phvul.008G232200, Phvul.004G067900, Phvul.007G135000, Phvul.010G150900, Phvul.011G065000, Phvul.004G008000, Phvul.L001800, Phvul.010G078300, Phvul.001G064200, Phvul.003G254700, Phvul.009G195300, Phvul.001G017700,
Phvul.004G160400, Phvul.003G101500, Phvul.007G112200, Phvul.008G007300, Phvul.006G120600, Phvul.011G016500, Phvul.003G094500, Phvul.006G146900, Phvul.006G066300, Phvul.001G257400, Phvul.009G253800, Phvul.008G151100, Phvul.010G141400, Phvul.005G046500, Phvul.001G210200, Phvul.005G172300, Phvul.003G271600, Phvul.009G104100, Phvul.003G134500, Phvul.007G158200, Phvul.006G199400, Phvul.008G118300, Phvul.003G209400, Phvul.002G269300, Phvul.010G080500,
Phvul.001G156300, Phvul.003G063900, Phvul.006G116200, Phvul.008G047000, Phvul.008G151000, Phvul.011G071300, Phvul.007G108700, Phvul.009G233500, Phvul.001G266700, Phvul.002G116600, Phvul.003G151600, Phvul.008G181900, Phvul.007G169200, Phvul.011G150000, Phvul.002G094500, Phvul.L002000, Phvul.001G250900, Phvul.004G013300, Phvul.001G114300, Phvul.002G156500, Phvul.011G066100, Phvul.002G232500, Phvul.L004400, Phvul.006G002400, Phvul.002G196600,
Phvul.002G140000, Phvul.008G170900, Phvul.002G005100, Phvul.007G193100, Phvul.001G130300, Phvul.003G282800, Phvul.004G005600, Phvul.007G001900, Phvul.002G076500, Phvul.004G076100, Phvul.004G101600, Phvul.011G178900, Phvul.006G178700, Phvul.008G076600, Phvul.008G252400, Phvul.003G169700, Phvul.002G036100, Phvul.007G187200, Phvul.004G075900, Phvul.006G106600, Phvul.010G158300, Phvul.007G169000, Phvul.004G060000, Phvul.007G074800, Phvul.010G075600,
Phvul.002G321400, Phvul.001G112200, Phvul.009G115200, Phvul.003G052300, Phvul.002G230800, Phvul.008G263800, Phvul.011G005600, Phvul.002G056900, Phvul.006G174400, Phvul.007G146100, Phvul.011G121400, Phvul.008G072800, Phvul.002G295800, Phvul.005G037700, Phvul.008G273600, Phvul.008G038100, Phvul.005G096700, Phvul.006G031200, Phvul.002G084800, Phvul.003G020600, Phvul.009G219600, Phvul.009G189500, Phvul.008G100200, Phvul.001G012700, Phvul.005G101800,
Phvul.002G274000, Phvul.011G013200, Phvul.004G082100, Phvul.010G130800, Phvul.001G031800, Phvul.007G130200, Phvul.007G160400, Phvul.002G306100, Phvul.008G273500, Phvul.006G220600, Phvul.009G084700, Phvul.008G167000, Phvul.001G029600, Phvul.L007500, Phvul.009G244000, Phvul.007G200700, Phvul.008G210200, Phvul.007G260200, Phvul.007G179500, Phvul.001G236800, Phvul.005G034300, Phvul.006G053700, Phvul.001G167400, Phvul.009G027300, Phvul.010G162500,
Phvul.005G057400, Phvul.010G141300, Phvul.003G014300, Phvul.010G041800, Phvul.005G055500, Phvul.003G095200, Phvul.005G002800, Phvul.007G046100, Phvul.008G208900, Phvul.003G113200, Phvul.009G214700, Phvul.009G238500, Phvul.006G111800, Phvul.005G022300, Phvul.004G066200, Phvul.004G147700, Phvul.008G079500, Phvul.003G293500, Phvul.004G023600, Phvul.002G320800, Phvul.006G151500, Phvul.002G262600, Phvul.008G059500, Phvul.004G008800, Phvul.011G193700,
Phvul.008G150800, Phvul.008G071700, Phvul.003G218700, Phvul.008G248500, Phvul.007G102300, Phvul.004G165600, Phvul.009G151700, Phvul.009G192600, Phvul.001G029900, Phvul.010G157300, Phvul.009G080800, Phvul.009G230300, Phvul.008G206600, Phvul.010G130200, Phvul.001G202000, Phvul.003G052800, Phvul.007G157200, Phvul.008G082200, Phvul.008G002800, Phvul.008G155500, Phvul.003G073800, Phvul.002G286200, Phvul.002G155300, Phvul.009G119200, Phvul.002G245400,
Phvul.005G068500, Phvul.003G208900, Phvul.005G138100, Phvul.001G253700, Phvul.001G244900, Phvul.006G083700, Phvul.005G148500, Phvul.003G222000, Phvul.007G203400, Phvul.004G055700, Phvul.001G263500, Phvul.005G005400, Phvul.011G025500, Phvul.001G194100, Phvul.003G216800, Phvul.002G210200, Phvul.002G275000, Phvul.007G256000, Phvul.009G084300, Phvul.005G142000, Phvul.004G044700, Phvul.003G123000, Phvul.004G056400, Phvul.006G118100, Phvul.011G148300,
Phvul.002G074600, Phvul.007G131000, Phvul.010G002100, Phvul.011G116400, Phvul.003G095600, Phvul.005G089700, Phvul.001G200000, Phvul.002G132500, Phvul.002G269700, Phvul.003G161600, Phvul.007G213900, Phvul.003G075400, Phvul.009G034500, Phvul.010G143900, Phvul.010G016600, Phvul.003G239600, Phvul.008G108100, Phvul.008G151300, Phvul.009G139800, Phvul.003G195800, Phvul.001G130400, Phvul.006G220500, Phvul.002G281900, Phvul.011G121100, Phvul.010G017100,
Phvul.009G069700, Phvul.005G142300, Phvul.004G008700, Phvul.003G194100, Phvul.002G268600, Phvul.003G227300, Phvul.001G100600, Phvul.011G095800, Phvul.001G151600, Phvul.002G255300, Phvul.002G044200, Phvul.002G085600, Phvul.006G160400, Phvul.002G222600, Phvul.001G222200, Phvul.008G255600, Phvul.005G052900, Phvul.010G122800, Phvul.004G132800, Phvul.007G250800, Phvul.008G256700, Phvul.007G279600, Phvul.007G244000, Phvul.007G050000, Phvul.009G152200,
Phvul.002G149400, Phvul.007G248800, Phvul.011G009600, Phvul.002G209200, Phvul.011G059900, Phvul.005G183600, Phvul.006G022100, Phvul.011G066500, Phvul.005G098200, Phvul.008G292600, Phvul.008G018100, Phvul.008G277200, Phvul.008G148600, Phvul.009G052100, Phvul.011G069700, Phvul.004G073000, Phvul.006G089200, Phvul.003G187200, Phvul.011G092700, Phvul.008G278900, Phvul.007G148200, Phvul.003G180800, Phvul.002G127900, Phvul.008G013300, Phvul.002G150600,
Phvul.005G118100, Phvul.L010500, Phvul.002G264500, Phvul.008G025000, Phvul.004G022600, Phvul.002G023700, Phvul.008G003900, Phvul.008G150100, Phvul.006G016500, Phvul.006G082700, Phvul.004G029300, Phvul.008G133100, Phvul.009G203900, Phvul.005G015300, Phvul.004G039300, Phvul.002G315000, Phvul.L006300, Phvul.008G015500, Phvul.002G003900, Phvul.002G332000, Phvul.007G134900, Phvul.001G226400, Phvul.003G152000, Phvul.003G252400, Phvul.007G141100,
Phvul.001G194200, Phvul.010G145900, Phvul.006G105700, Phvul.002G313400, Phvul.002G268100, Phvul.005G141800, Phvul.011G187100, Phvul.007G143700, Phvul.005G069100
